Organism: Solanum lycopersicum
Source: TomatoCyc table of 20230103 (computationally predicted pathway/genome database)

Reactions in order:
1. 2 geranylgeranyl diphosphate => prephytoene diphosphate + diphosphate (EC 2.5.1.32)
   enzyme: 15-cis-phytoene synthase, encoded by Solyc01g005940.4, Solyc02g081330.4, Solyc03g031860.3
2. prephytoene diphosphate => 15-cis-phytoene + diphosphate (EC 2.5.1.32)
   enzyme: 15-cis-phytoene synthase, encoded by Solyc01g005940.4, Solyc02g081330.4, Solyc03g031860.3
3. 15-cis-phytoene + a plastoquinone => 15,9'-di-cis-phytofluene + a plastoquinol
   enzyme: enzyme, encoded by Solyc03g123760.3
4. 15,9'-di-cis-phytofluene + a plastoquinone => 9,15,9'-tri-cis-ζ-carotene + a plastoquinol
   enzyme: enzyme, encoded by Solyc03g123760.3
5. 9,15,9'-tri-cis-ζ-carotene <=> 9,9'-di-cis-ζ-carotene (EC 5.2.1.12; spontaneous)
   enzyme: ζ-carotene isomerase, encoded by Solyc12g098710.2
6. 9,9'-di-cis-ζ-carotene + an electron-transfer quinone => 7,9,9'-cis-neurosporene + an electron-transfer quinol
   enzyme: enzyme, encoded by Solyc01g097810.3
7. 7,9,9'-cis-neurosporene + an electron-transfer quinone => prolycopene + an electron-transfer quinol
   enzyme: enzyme, encoded by Solyc01g097810.3
8. prolycopene => all-trans-lycopene (EC 5.2.1.13)
   enzyme: prolycopene isomerase, encoded by CRTISO, Solyc05g010180.4, Solyc10g081650.2
9. all-trans-lycopene => γ-carotene (EC 5.5.1.19)
   enzyme: lycopene β- cyclase, encoded by CrtL-b
   enzyme: lycopen β-monocyclase, encoded by Solyc04g040190.1
10. γ-carotene => β-carotene (EC 5.5.1.19)
   enzyme: γ-carotene β- cyclase, encoded by CrtL-b
11. β-carotene + dioxygen + 2 reduced ferredoxin [iron-sulfur] cluster + 2 H+ => β-cryptoxanthin + H2O + 2 oxidized ferredoxin [iron-sulfur] cluster (EC 1.14.99.-)
   enzyme: enzyme, encoded by Solyc03g007960.3, Solyc06g036260.3
12. β-cryptoxanthin + dioxygen + 2 reduced ferredoxin [iron-sulfur] cluster + 2 H+ => zeaxanthin + H2O + 2 oxidized ferredoxin [iron-sulfur] cluster (EC 1.14.99.-)
   enzyme: enzyme, encoded by Solyc03g007960.3, Solyc06g036260.3
13. H+ + antheraxanthin + L-ascorbate => zeaxanthin + dehydroascorbate + H2O (EC 1.10.99.3)
   enzyme: violaxanthin de-epoxidase, encoded by Solyc04g050930.3, Solyc04g051610.3
   follows step 14
14. zeaxanthin + 2 reduced ferredoxin [iron-sulfur] cluster + 2 H+ + dioxygen => antheraxanthin + 2 oxidized ferredoxin [iron-sulfur] cluster + H2O (EC 1.14.13.90)
   enzyme: zeaxanthin epoxidase, encoded by ZE, Solyc01g009080.5, Solyc02g090890.4
15. H+ + violaxanthin + L-ascorbate => antheraxanthin + dehydroascorbate + H2O (EC 1.10.99.3)
   enzyme: violaxanthin de-epoxidase, encoded by VDE, Solyc04g050930.3, Solyc04g051610.3
   follows step 16
16. antheraxanthin + 2 reduced ferredoxin [iron-sulfur] cluster + 2 H+ + dioxygen => violaxanthin + 2 oxidized ferredoxin [iron-sulfur] cluster + H2O (EC 1.14.13.90)
   enzyme: zeaxanthin epoxidase, encoded by Solyc01g009080.5, Solyc02g090890.4
   follows step 14
17. all-trans-lycopene => δ-carotene (EC 5.5.1.18)
   enzyme: trans-lycopene ε-cyclase, encoded by CrtL-e
18. δ-carotene => α-carotene (EC 5.5.1.19)
   enzyme: δ-carotene β-cyclase, encoded by CrtL-b
19. H+ + α-carotene + NADPH + dioxygen => zeinoxanthin + NADP+ + H2O (EC 1.14.99)
   no enzyme is linked to this step in the database
20. zeinoxanthin + a reduced [NADPH-hemoprotein reductase] + dioxygen => lutein + an oxidized [NADPH-hemoprotein reductase] + H2O (EC 1.14.14.158)
   enzyme: zeinoxanthin ε-monooxygenase, encoded by Solyc04g051190.3, Solyc05g016330.3, Solyc10g083790.3, Solyc11g040223.1

Genes (20): Solyc01g005940, PSY2, Psy1, pds, Z-ISO, zds, CRTISO, CRTISO-L1, LCY1, CrtR-b2, CrtR-b1, VDE, Solyc04g051610, ZEP, Solyc01g009080, CrtL-e, CYP97A29, Solyc05g016330, CYP97C11, Solyc11g040223

Pathway name: superpathway of carotenoid biosynthesis in plants

Identifier: CAROTENOID-PWY
Pathway class: Carotenoid Biosynthesis
Sub-pathways: violaxanthin, antheraxanthin and zeaxanthin interconversion; trans-lycopene biosynthesis II (oxygenic phototrophs and green sulfur bacteria); zeaxanthin biosynthesis; lutein biosynthesis; α-carotene biosynthesis; β-carotene biosynthesis
Linked pathways: geranylgeranyl diphosphate -> geranylgeranyl diphosphate biosynthesis; δ-carotene -> lactucaxanthin biosynthesis; trans-neoxanthin -> abscisic acid biosynthesis
Evidence in the reference record: computational

Summary (from the reference record of this pathway):
General information: Carotenoids with cyclic ends are integral constituents of plants, algae and cyanobacteria photosynthetic reaction centers. Animals, including humans, cannot synthesize carotenoids, although they are an essential source of retinoids and vitamin A. These isoprenoids pigments are lipid-soluble and are involved in a variety of functions including: protection against photooxidative stress through energy-dissipation of excess light absorbed by the antenna pigments; light-harvest for photosynthesis; the prominent lutein, as well as zeaxanthin, are involved in the reduction of cataract and macular degeneration; others are exploited as coloring agents in flowers and fruits to attract pollinators (and in industry as food colorant) and agents of seed dispersal; finally they are precursors for the plant growth hormone abscisic acid and vitamin A (for a succinct review of the applications of carotenoids, see [PMID 15012246]). Carotenoids are C40 isoprenoids which consist of eight isoprene units and can be divided in two major groups: carotene and xanthophylls. Carotenes are linear or cyclized hydrocarbons such as lycopene, α-carotene and β-carotene. Xanthophylls are oxygenated derivatives (epoxy, keto or hydroxyl groups) of carotenes; for example: lutein, zeaxanthin. The carotenoid composition varies from species to species; the concentration and composition of xanthophylls are affected by light intensity and the accumulation of specific carotenoids in fruit and flower chromoplasts is a highly, developmentally regulated process [PMID 12232210, 8485401]. Important carotenoids variations are observed during fruit ripening (for review, see [PMID 10205893]). Higher plant chloroplasts typically accumulate lutein, β-carotene, violaxanthin and neoxanthin in the thylakoid membrane-bound photosystems [PMID 1885603]. β-Carotene is generally found in the reaction center where it plays a critical photoprotective role by quenching triplet chlorophyll and singlet oxygen, and can undergo rapid degradation during photooxidation. Adjacent to the reaction centers, in the core complex proteins, β-carotene and lutein can be found [PMID 1885603, 8444169]. Finally, the surrounding antenna complexes contain xanthophylls (lutein, violaxanthin and neoxanthin) [PMID 1885603, 8444169]. In the chromoplasts of ripening fruits and flower petals, and in the chloroplasts of senescing leaves, the carotenoids are found in membranes or in oil bodies or other structures within the stroma. This pathway: The carotenoid pigments are synthesized in the plastids of plants where it is derived from the pathways of isoprenoid biosynthesis (for review, see [PMID 15012246]). More specifically, the first committed step of carotenoid biosynthesis is that of the formation of phytoene from geranylgeranyl diphosphate, obtained from the superpathway of geranylgeranyl diphosphate biosynthesis II (via MEP). This conversion is in fact a two-step reaction catalyzed by the enzyme phytoene synthase. Phytoene then undergoes a series of four desaturation reactions leading to the formation of all-trans-lycopene via all-trans phytofluene, all-trans-ζ-carotene, all-trans neurosporene. Although the desaturation steps use all-trans compounds in bacteria, plants accumulate small amounts of cis-carotenes indicative of additional cis-to-trans isomerization steps (see note below). An important branch-point in the biosynthesis of carotenoids lies in the cyclization of the linear, pink all-trans-lycopene into carotenes with all-β-, all-ε- or mixed β and ε rings. Carotenoids with two ε rings are, however, rarely observed in plants and algae, and, when detected, are usually found in trace amounts; lettuce is a rare example of plants known to accumulate substantial amounts of bicyclic ε ring carotenoids (see lactucaxanthin biosynthesis). The cyclization reaction are catalyzed by lycopene β- or ε-cyclases. These cyclases all share an amino acid sequence signature that is conserved in those enzymes and binds dinucleotides such as FAD and NADP [PMID 8837512], but otherwise share little resemblance. The formation of α-carotene from lycopene is likely to proceed by the addition of a β-ring to δ-carotene. The alternative route (addition of an ε-ring to γ-carotene) appears unlikely as the ε-cyclase does not seem to be able to add a second ε ring to the monocyclic δ-carotene [PMID 8837512]. Finally, the carotenes are oxygenated in various ways (hydroxylation, epoxydation, de-epoxidation) to form xanthophylls which comprise most of the carotenoid pigments in the thylakoid membrane of plants. Hydroxylations play an important role in the oxygenation of carotenes and are catalyzed by hydroxylases acting specifically onto β or ε rings. It has been postulated that the regulation of ε-cyclase, possibly through control of gene expression, determines xanthophylls composition in leaves and other plant tissues, since its products (δ-carotene) is destined to the α-carotene branch [PMID 10205893]. In photosynthetic tissues, carotenoids generally occur as their stable trans configuration. For neoxanthin, however, it would appear that the 9'-cis isomer: 9'-cis-neoxanthin, is favored in photosynthetic tissues, while trans-neoxanthin preferentially accumulates in non-photosynthetic plant tissues or plants grown in the dark or under low light conditions [PMID 11029576]. It has been postulated that a Δ9'-neoxanthin isomerase may exist in spinach [PMID 10725601]; moreover, while both isomers were detected during the characterization of the tomato neoxanthin synthase, the authors deemed the isomerization unlikely to be due to the activity of the enzyme per se [PMID 11029576]. Important note on cis-to-trans isomerization for plants carotenoid biosynthesis: The carotenoid biosynthesis pathway is shown here with all its compounds in their trans configuration. Recent data suggests, however, that carotenoid biosynthesis in plants proceeds via the cis-to-trans isomerization of various carotenes during the desaturation process [PMID 11884678, 11884677, 15557094]. A number of plant enzyme with carotenoid isomerase activity have been described that can catalyze various cis-to-trans isomerization reactions exemplified by: prolycopene => all-trans-lycopene.
